UMP biosynthesis via de novo pathway in Cyclonatronum proteinivorum

Class: Pyrimidine metabolism. Proteins placed by automatic annotation (unreviewed entries).

Sub-pathway: (S)-dihydroorotate from bicarbonate
Step 1 of 3: carbamoyl-phosphate synthase (glutamine-hydrolyzing) (EC 6.3.5.5); glutaminase (EC 3.5.1.2). Genes: carA (CYPRO_3095, A0A345UPC8)
  hydrogencarbonate + L-glutamine + 2 ATP + H2O = carbamoyl phosphate + L-glutamate + 2 ADP + phosphate + 2 H(+) [RHEA:18633]
  L-glutamine + H2O = L-glutamate + NH4(+) [RHEA:15889]
Step 2 of 3: aspartate carbamoyltransferase (EC 2.1.3.2). Genes: pyrB (CYPRO_0025, A0A345UFR2)
  carbamoyl phosphate + L-aspartate = N-carbamoyl-L-aspartate + phosphate + H(+) [RHEA:20013]
Step 3 of 3: dihydroorotase (EC 3.5.2.3). Genes: pyrC (CYPRO_1950, A0A345UL48)
  (S)-dihydroorotate + H2O = N-carbamoyl-L-aspartate + H(+) [RHEA:24296]

Sub-pathway: orotate from (S)-dihydroorotate (quinone route)
Step 1 of 1: dihydroorotate dehydrogenase (quinone) (EC 1.3.5.2). Genes: CYPRO_1375 (A0A345UJH9)
  (S)-dihydroorotate + a quinone = orotate + a quinol [RHEA:30187]

Sub-pathway: UMP from orotate
Step 1 of 2: orotate phosphoribosyltransferase (EC 2.4.2.10). Genes: pyrE (CYPRO_1576, A0A345UK25)
  orotidine 5'-phosphate + diphosphate = orotate + 5-phospho-alpha-D-ribose 1-diphosphate [RHEA:10380]
Step 2 of 2: orotidine-5'-phosphate decarboxylase (EC 4.1.1.23). Genes: CYPRO_3020 (A0A345UP55)
  orotidine 5'-phosphate + H(+) = UMP + CO2 [RHEA:11596]
